Glycogen biosynthesis in Rubinisphaera italica

Class: Glycan biosynthesis. Proteins placed by automatic annotation (unreviewed entries).

Member: glucose-1-phosphate adenylyltransferase (EC 2.7.7.27). Genes: glgC_2 (Pan54_28680, A0A5C5XHF0)
  alpha-D-glucose 1-phosphate + ATP + H(+) = ADP-alpha-D-glucose + diphosphate [RHEA:12120]
Member: starch synthase (EC 2.4.1.21). Genes: glgA (Pan54_07020, A0A5C5XC23)
  [(1->4)-alpha-D-glucosyl](n) + ADP-alpha-D-glucose = [(1->4)-alpha-D-glucosyl](n+1) + ADP + H(+) [RHEA:18189]
Other members. Genes: glgC_1 (Pan54_00570, A0A5C5X8M3), glgB (Pan54_42740, A0A5C5XM36)
